Organism: Mus spicilegus. Proteins placed by automatic annotation (unreviewed entries).

Sub-pathway: pyridoxine 5'-phosphate from D-erythrose 4-phosphate
Step 3 of 5: phosphoserine transaminase (EC 2.6.1.52). Genes: ENSMSIG00000017588.1 (A0A8C6HF55)
  O-phospho-L-serine + 2-oxoglutarate = 3-phosphooxypyruvate + L-glutamate [RHEA:14329]

Pathway: pyridoxine 5'-phosphate biosynthesis (cofactor biosynthesis) in Mus spicilegus.
